Valine, leucine and isoleucine degradation in Staphylococcus hyicus ATCC 11249
Subsystem of EMBL GEMs Staphylococcus hyicus ATCC 11249, a genome-scale metabolic model of Staphylococcus hyicus ATCC 11249. It holds 3 reactions and 3 genes.
The model file names no subsystems; reactions are grouped by the subsystem or pathway that their identifiers have in BiGG, VMH, KEGG or MetaCyc, so a group may be only a fragment of its pathway.

reaction | equation | compartment | EC | gene rule | PMID
OIVD1r: 2-oxoisovalerate dehydrogenase (acylating; 4-methyl-2-oxopentaoate) | 4-Methyl-2-oxopentanoate + CoA + NAD+ -> CO2 + NADH + Isovaleryl-CoA | cytosol | 1.2.1.25 | SHYC_RS06800 [WP_039645634_1] and SHYC_RS06805 [WP_039645636_1] and SHYC_RS06810 [WP_039645638_1] | -
OIVD2: 2-oxoisovalerate dehydrogenase (acylating; 3-methyl-2-oxobutanoate) | 3-Methyl-2-oxobutanoate + CoA + NAD+ -> CO2 + NADH + Isobutyryl-CoA | cytosol | 1.2.1.25 | SHYC_RS06800 [WP_039645634_1] and SHYC_RS06805 [WP_039645636_1] and SHYC_RS06810 [WP_039645638_1] | -
OIVD3: 2-oxoisovalerate dehydrogenase (acylating; 3-methyl-2-oxopentanoate) | (S)-3-Methyl-2-oxopentanoate + CoA + NAD+ -> CO2 + NADH + 2-Methylbutanoyl-CoA | cytosol | 1.2.1.25 | SHYC_RS06800 [WP_039645634_1] and SHYC_RS06805 [WP_039645636_1] and SHYC_RS06810 [WP_039645638_1] | -

Genes: SHYC_RS06800, SHYC_RS06805, SHYC_RS06810